Solute transport > carrier-mediated transport > DMT superfamily > NST-TPT group > nucleotide sugar transporter (UTR7)
Pisum sativum, MapMan bin assignment (PLAZA 5.0)

Identifier: 24.2.1.1.8
Parent bin: Solute transport > carrier-mediated transport > DMT superfamily > NST-TPT group

Genes assigned to this bin (4):
Psat5g023880 Psat0s3273g0160 Psat5g244280 Psat5g028280
